Degradation of flavonoids - Brevundimonas vesicularis
KEGG pathway bvc00946
Organism: Brevundimonas vesicularis (Prokaryotes > Bacteria > Alphaproteobacteria > Brevundimonas)
The steps and any description are KEGG's general ones. This genome's genes are matched to them by orthology.
Class: Metabolism > Biosynthesis of other secondary metabolites

Reactions
  Daidzin => Daidzein. Daidzin + H2O <=> Daidzein + beta-D-Glucose (R13051, EC 3.2.1.21). Catalysed by beta-glucosidase: CEP68_00860, CEP68_11390.
  Genistin => Genistein. Genistin + H2O <=> Genistein + beta-D-Glucose (R13052, EC 3.2.1.21). Catalysed by beta-glucosidase: CEP68_00860, CEP68_11390.
  Isoquercitrin => Quercetin. Isoquercitrin + H2O <=> Quercetin + beta-D-Glucose (R13065, EC 3.2.1.21). Catalysed by beta-glucosidase: CEP68_00860, CEP68_11390.
  Naringenin 7-O-beta-D-glucoside => Naringenin. Naringenin 7-O-beta-D-glucoside + H2O <=> Naringenin + beta-D-Glucose (R13081, EC 3.2.1.21). Catalysed by beta-glucosidase: CEP68_00860, CEP68_11390.
